Lipopolysaccharide biosynthesis in Povalibacter uvarum

Class: Bacterial outer membrane biogenesis. Proteins placed by automatic annotation (unreviewed entries).

Member: 3-deoxy-8-phosphooctulonate synthase (EC 2.5.1.55). Genes: kdsA (HNQ60_000618, A0A841HHU6)
  D-arabinose 5-phosphate + phosphoenolpyruvate + H2O = 3-deoxy-alpha-D-manno-2-octulosonate-8-phosphate + phosphate [RHEA:14053]
Member: Kdo2-lipid IVA acyltransferase (EC 2.3.1.241). Genes: lpxL (HNQ60_004611, A0A841HU36)
  an alpha-Kdo-(2->4)-alpha-Kdo-(2->6)-lipid IVA + a fatty acyl-[ACP] = an alpha-Kdo-(2->4)-alpha-Kdo-(2->6)-(acyl)-lipid IVA + holo-[ACP] [RHEA:69396]
